Clusters of the STRING functional association network
Organism: Malassezia sympodialis ATCC 42132

Protein palmitoylation, and Vacuole inheritance: PFA4, MSYG_1819, VAC8, MSYG_2738, MSYG_4032, MSY001_2119, MSY001_1979
Mixed, incl. Endoplasmic reticulum organization, and Acyl-coenzyme A diphosphatase activity: MSYG_0266, MSYG_0277, MSYG_0207, MSYG_0606, MSYG_0887, MSYG_0989, MSYG_1674, MSYG_1728, MSYG_2612, MSYG_2456, MSYG_2995, MSYG_3123, MSYG_3353, MSYG_4083, MSY001_0768, MSY001_0890, SEY1, MSY001_2243, MSY001_0627
Mixed, incl. Endoplasmic reticulum tubular network organization, and Acyl-coenzyme A diphosphatase activity: MSYG_0266, MSYG_0277, MSYG_0207, MSYG_0887, MSYG_0989, MSYG_1728, MSYG_2456, MSYG_3123, MSYG_3353, MSYG_4083, MSY001_0768, SEY1, MSY001_2243
Mixed, incl. Acyl-coenzyme A diphosphatase activity, and Septin ring assembly: MSYG_0266, MSYG_0277, MSYG_0989, MSYG_2456, MSYG_4083, SEY1
Mixed, incl. TB2/DP1, HVA22 family, and Clathrin-coated vesicle cargo loading: MSYG_0207, MSYG_0887, MSYG_1728, MSYG_3123, MSY001_0768, MSY001_2243
RNA polymerase III complex: MSYG_0487, RPB10, MSYG_3700, RPO31, MSYG_4270, RET1
Mixed, incl. Histone kinase activity, and Peptidyl-tRNA hydrolase PTH2: MSYG_0606, MSYG_1674, MSYG_2612, MSYG_2995, MSY001_0890, MSY001_0627
Mixed, incl. Organic cation transport, and Got1/Sft2-like family: MSYG_1175, MSYG_1223, MSYG_1681, MSYG_1827, MSYG_2668, MSYG_3556
Mixed, incl. Homeobox, and Dimeric alpha-beta barrel: bE1, bW1, MSYG_0719, MSYG_1187, MSYG_2451, MSYG_4177, MSY001_2571
RNA polymerase I complex: RPO26, RPA12, MSY001_3084, MSY001_3328, RPA135
cyclin/CDK positive transcription elongation factor complex, and Cyclin/Cyclin-like subunit Ssn8: MSYG_0764, MSYG_0870, MSYG_3272, MSY001_2814, MSY001_2311
Mitochondrial transcription initiation, and High mobility group: MSYG_1739, MSYG_2652, MSYG_2799, DIM1, NHP6B
Mediator complex, and AMP-binding enzyme, C-terminal domain superfamily: MSYG_0056, MSYG_0395, MED10, MED6, MSYG_1071, MSYG_1107, MSYG_1277, MSYG_1285, MSYG_1560, MSYG_1578, MSYG_1660, MSYG_2042, MSYG_2242, MSYG_2722, MSYG_2996, MSYG_3065, MSYG_3462, MSYG_3734, MED4, MSYG_4225, MSYG_4226, MSY001_0644, MSY001_2262, MSY001_2308, MED17, MSY001_3374, MSY001_0562, MSY001_1627
Mediator complex, and AMP-binding enzyme, C-terminal domain superfamily: MSYG_0056, MED10, MED6, MSYG_1071, MSYG_1107, MSYG_1285, MSYG_1560, MSYG_1578, MSYG_1660, MSYG_2042, MSYG_2242, MSYG_2996, MSYG_3065, MSYG_3462, MSYG_3734, MED4, MSY001_0644, MSY001_2262, MED17, MSY001_1627
Mediator complex: MED10, MED6, MSYG_1071, MSYG_1107, MSYG_1285, MSYG_1560, MSYG_1578, MSYG_2042, MSYG_2996, MSYG_3462, MSYG_3734, MED4, MSY001_0644, MSY001_2262, MED17
Mediator complex: MED10, MED6, MSYG_1107, MSYG_1560, MSYG_1578, MSYG_2042, MSYG_3734, MED4, MSY001_0644, MED17
Core mediator complex, and Activator: MED10, MED6, MSYG_1107, MSY001_0644, MED17
Mixed, incl. SAGA-type complex, and 7-methylguanosine RNA capping: MSYG_0034, MSYG_0063, MSYG_0390, MSYG_0646, MSYG_0778, MSYG_0665, MSYG_0798, MSYG_0984, MSYG_1139, MSYG_0922, MSYG_1248, MSYG_1297, MSYG_1343, MSYG_1435, MSYG_1746, MSYG_1648, MSYG_2311, MSYG_2592, MSYG_2619, MSYG_2976, MSYG_3064, MSYG_3066, MSYG_3163, MSYG_3164, MSYG_3044, MSYG_3364, MSYG_3544, MSYG_3519, MSYG_3518, MSYG_3611, MSYG_4079, MSYG_4136, MSYG_4371, MSYG_4395, MSY001_2772, MSY001_2951
SAGA-type complex, and Collagen chain trimerization: MSYG_0034, MSYG_0646, MSYG_0665, MSYG_0798, MSYG_0984, MSYG_1139, MSYG_0922, MSYG_1297, MSYG_1343, MSYG_1435, MSYG_1648, MSYG_2592, MSYG_3064, MSYG_3066, MSYG_3044, MSYG_3364, MSYG_3544, MSYG_3519, MSYG_3518, MSYG_3611, MSYG_4079, MSYG_4136, MSYG_4371, MSY001_2772, MSY001_2951
SAGA-type complex, and Collagen chain trimerization: MSYG_0665, MSYG_0798, MSYG_0984, MSYG_1139, MSYG_0922, MSYG_1297, MSYG_1343, MSYG_1435, MSYG_1648, MSYG_2592, MSYG_3064, MSYG_3066, MSYG_3044, MSYG_3364, MSYG_3611, MSYG_4079, MSYG_4136, MSYG_4371, MSY001_2772, MSY001_2951
SAGA-type complex: MSYG_0798, MSYG_0984, MSYG_1139, MSYG_0922, MSYG_1297, MSYG_1435, MSYG_1648, MSYG_2592, MSYG_3064, MSYG_3044, MSYG_3364, MSYG_3611, MSYG_4136, MSY001_2772, MSY001_2951
SAGA-type complex: MSYG_0798, MSYG_0984, MSYG_1139, MSYG_0922, MSYG_1297, MSYG_3064, MSYG_3611, MSYG_4136, MSY001_2772, MSY001_2951
Histone deubiquitination, and FAT domain: MSYG_0798, MSYG_3064, MSYG_3611, MSYG_4136, MSY001_2772
SAGA-type complex: MSYG_0984, MSYG_1139, MSYG_0922, MSYG_1297, MSY001_2951
